EMBL GEMs Micromonospora avicenniae DSM 45758: Aromatic Compounds Degradation, B Ketoadipate pathway
Organism: Micromonospora avicenniae DSM 45758
12 reactions and 14 genes.
The model file names no subsystems; reactions are grouped by the subsystem or pathway that their identifiers have in BiGG, VMH, KEGG or MetaCyc, so a group may be only a fragment of its pathway.

reaction | equation | compartment | EC | gene rule | PMID
4HBHYOX: 4 hydroxybenzoate NADPHoxygen oxidoreductase  3 hydroxylating | 4-Hydroxybenzoate + H+ + NADPH + O2 => H2O + NADP+ + 3,4-Dihydroxybenzoate | cytosol | 1.14.13.33 | WP_076471502.1 | -
PCADYOX: Protocatechuate 3 4 dioxygenase | O2 + 3,4-Dihydroxybenzoate => 2 H+ + Cis,cis-Butadiene-1,2,4-tricarboxylate | cytosol | 1.13.11.3 | WP_076471510.1 and WP_076471511.1 | -
MUCCY_kt: MUCCY kt | H+ + Cis,cis-Butadiene-1,2,4-tricarboxylate => 4-Carboxymuconolactone | cytosol | 5.5.1.2 | WP_084752929.1 | -
4CMLCL_kt: 4CMLCL kt | H+ + 4-Carboxymuconolactone => CO2 + 5-Oxo-4,5-dihydrofuran-2-acetate | cytosol | 4.1.1.44 | WP_076471513.1 | -
MUCLI: Mucolactone isomerase | Mucolactone <=> 5-Oxo-4,5-dihydrofuran-2-acetate | cytosol | 5.3.3.4 | - | -
OXOAEL: 3-oxoadipate enol-lactone hydrolase | H2O + 5-Oxo-4,5-dihydrofuran-2-acetate => H+ + 3-Oxoadipate | cytosol | 3.1.1.24 | WP_076471512.1 | -
3OADPCOAT: 3-oxoadipate CoA-transferase | Succinyl-CoA + 3-Oxoadipate => 3-Oxoadipyl-CoA + Succinate | cytosol | 2.8.3.6 | WP_076473817.1 and WP_076473818.1 | -
BZ12DOX: Benzoate 1,2-dioxygenase | H+ + NADH + O2 + Benzoate => NAD+ + Cis-1,2-Dihydroxycyclohexa-3,5-diene-1-carboxylate | cytosol | 1.14.12.10 | - | -
BZDIOLDH: 1,2-dihydrodihydroxybenzoate dehydrogenase | NAD+ + Cis-1,2-Dihydroxycyclohexa-3,5-diene-1-carboxylate => CO2 + NADH + Catechol | cytosol | 1.3.1.25 | WP_076466851.1 or WP_076470019.1 or WP_076471002.1 | -
CATDOX: Catechol 1,2-dioxygenase; | O2 + Catechol => 2 H+ + Cis,cis-Muconate | cytosol | 1.13.11.1 | WP_076473820.1 | -
MUCCYCI: Muconate cycloisomerase | H+ + Cis,cis-Muconate <=> Mucolactone | cytosol | 5.5.1.1 | WP_076467695.1 | -
DHSKDH: Dehydroshikimate dehydratase | 3-Dehydroshikimate => H2O + 3,4-Dihydroxybenzoate | cytosol | 4.2.1.118 | WP_076472992.1 | -